Bladder cancer - Pan troglodytes (chimpanzee)
KEGG pathway ptr05219
Organism: Pan troglodytes (chimpanzee) (Eukaryotes > Animals > Mammals > Primates)
Genes are placed on KEGG's reference pathway by orthology. The organism may not use every step.
Class: Human Diseases > Cancer: specific types

The urothelium covers the luminal surface of almost the entire urinary tract, extending from the renal pelvis, through the ureter and bladder, to the proximal urethra. The majority of urothelial carcinoma are bladder carcinomas, and urothelial carcinomas of the renal pelvis and ureter account for only approximately 7% of the total. Urothelial tumours arise and evolve through divergent phenotypic pathways. Some tumours progress from urothelial hyperplasia to low-grade non-invasive superficial papillary tumours. More aggressive variants arise either from flat, high-grade carcinoma in situ (CIS) and progress to invasive tumours, or they arise de novo as invasive tumours. Low-grade papillary tumors frequently show a constitutive activation of the receptor tyrosine kinase-Ras pathway, exhibiting activating mutations in the HRAS and fibroblast growth factor receptor 3 (FGFR3) genes. In contrast, CIS and invasive tumors frequently show alterations in the TP53 and RB genes and pathways. Invasion and metastases are promoted by several factors that alter the tumour microenvironment, including the aberrant expression of E-cadherins (E-cad), matrix metalloproteinases (MMPs), angiogenic factors such as vascular endothelial growth factor (VEGF).

## Interactions and regulation (reference wiring, genes placed by orthology)
Key: -> activation, -| inhibition, => induced expression, =| repressed expression, --- binding, -+- dissociation, ..> indirect effect, -/- lost interaction, ... state change.
HRAS -> BRAF/RAF1/ARAF
BRAF/RAF1/ARAF -> MAP2K1/MAP2K2/100611792 [MAP2K2] (phosphorylation)
MAP2K1/MAP2K2/100611792 [MAP2K2] -> MAPK3/MAPK1 (phosphorylation)
MAPK3/MAPK1 -> RPS6KA5 (phosphorylation)
FGFR3 ..> HRAS/KRAS/NRAS
HRAS/KRAS/NRAS -> BRAF/RAF1/ARAF
RASSF1 -/- HRAS/KRAS/NRAS
DAPK3/DAPK1/DAPK2 -/- MAPK3/MAPK1
CDKN2A -/- MDM2
MDM2 -| TP53
CDKN1A -/- the complex of CDK4 + CCND1
the complex of CDK4 + CCND1 phosphorylates RB1
CDKN2A -/- the complex of CDK4 + CCND1
E2F1/E2F2/E2F3 -+- RB1
EGF -> ERBB2; EGFR

## Genes
TYMP (458941): thymidine phosphorylase [K00758; EC 2.4.2.4]
MMP1 (451510): interstitial collagenase [K01388; EC 3.4.24.7]
MMP2 (454094): 72 kDa type IV collagenase isoform X1 [K01398; EC 3.4.24.24]
MMP9 (458294): matrix metalloproteinase-9 [K01403; EC 3.4.24.35]
CDK4 (452025): cyclin-dependent kinase 4 [K02089; EC 2.7.11.22]
HRAS (466302): GTPase HRas isoform X1 [K02833]
EGF (461435): pro-epidermal growth factor isoform X3 [K04357]
EGFR (463415): epidermal growth factor receptor isoform X2 [K04361; EC 2.7.10.1]
BRAF (463781): serine/threonine-protein kinase B-raf isoform X2 [K04365; EC 2.7.11.1]
RAF1 (460182): RAF proto-oncogene serine/threonine-protein kinase isoform X2 [K04366; EC 2.7.11.1]
MAP2K1 (450188): dual specificity mitogen-activated protein kinase kinase 1 [K04368; EC 2.7.12.2]
100611792: dual specificity mitogen-activated protein kinase kinase 2-like [K04369; EC 2.7.12.2]
MAP2K2 (456390): dual specificity mitogen-activated protein kinase kinase 2 isoform X1 [K04369; EC 2.7.12.2]
MAPK3 (454037): mitogen-activated protein kinase 3 isoform X1 [K04371; EC 2.7.11.24]
MAPK1 (458680): mitogen-activated protein kinase 1 [K04371; EC 2.7.11.24]
MYC (464393): myc proto-oncogene protein [K04377]
RPS6KA5 (739162): ribosomal protein S6 kinase alpha-5 isoform X1 [K04445; EC 2.7.11.1]
TP53 (455214): cellular tumor antigen p53 isoform X2 [K04451]
CCND1 (747442): G1/S-specific cyclin-D1 [K04503]
ERBB2 (454636): receptor tyrosine-protein kinase erbB-2 isoform X1 [K05083; EC 2.7.10.1]
FGFR3 (461067): fibroblast growth factor receptor 3 isoform X1 [K05094; EC 2.7.10.1]
VEGFA (736875): vascular endothelial growth factor A isoform X1 [K05448]
CDH1 (468009): cadherin-1 isoform X1 [K05689]
SRC (458229): proto-oncogene tyrosine-protein kinase Src isoform X1 [K05704; EC 2.7.10.2]
RB1 (452715): retinoblastoma-associated protein isoform X2 [K06618]
E2F3 (471865): transcription factor E2F3 isoform X1 [K06620]
CDKN2A (465021): cyclin-dependent kinase inhibitor 2A [K06621]
CDKN1A (104001067): cyclin-dependent kinase inhibitor 1 isoform X2 [K06625]
MDM2 (742141): E3 ubiquitin-protein ligase Mdm2 isoform X1 [K06643; EC 2.3.2.27]
KRAS (473387): GTPase KRas isoform X1 [K07827]
NRAS (742713): GTPase NRas [K07828]
HBEGF (735979): proheparin-binding EGF-like growth factor [K08523]
DAPK3 (455594): death-associated protein kinase 3 isoform X1 [K08803; EC 2.7.11.1]
DAPK1 (464571): death-associated protein kinase 1 isoform X1 [K08803; EC 2.7.11.1]
DAPK2 (747631): death-associated protein kinase 2 isoform X6 [K08803; EC 2.7.11.1]
ARAF (100614256): serine/threonine-protein kinase A-Raf isoform X1 [K08845; EC 2.7.11.1]
E2F2 (469153): transcription factor E2F2 isoform X2 [K09389]
RASSF1 (744944): ras association domain-containing protein 1 isoform X1 [K09850]
CXCL8 (471205): interleukin-8 [K10030]
THBS1 (453319): thrombospondin-1 [K16857]
E2F1 (107969994): transcription factor E2F1 [K17454]
UPK3A (458905): uroplakin-3a isoform X2 [K19520]
